Pyrimidine metabolism in Occidentia massiliensis Os18
Subsystem of EMBL GEMs Occidentia massiliensis Os18, a genome-scale metabolic model of Occidentia massiliensis Os18. It holds 3 reactions and 2 genes.
The model file names no subsystems; reactions are grouped by the subsystem or pathway that their identifiers have in BiGG, VMH, KEGG or MetaCyc, so a group may be only a fragment of its pathway.

1. DCMP deaminase, EC 3.5.4.12
   DCMP + H+ + H2O ⇌ DUMP + Ammonium  (cytosol)

2. Thymidylate synthase (FAD dependent), EC 2.1.1.148
   DUMP + H+ + 5,10-Methylenetetrahydrofolate + NADPH → DTMP + NADP+ + 5,6,7,8-Tetrahydrofolate  (cytosol)
   Genes: WP_019231193.1

3. DCTP deaminase, EC 3.5.4.13
   CTP + H+ + H2O → Ammonium + UTP  (cytosol)
   Genes: WP_019231291.1

Genes: WP_019231291.1, WP_019231193.1